Organism: Zavarzinia aquatilis. Proteins placed by automatic annotation (unreviewed entries).

Member: tRNA (guanine(46)-N(7))-methyltransferase (EC 2.1.1.33). Genes: trmB (DKG74_06755, A0A317EEF9)
  guanosine(46) in tRNA + S-adenosyl-L-methionine = N(7)-methylguanosine(46) in tRNA + S-adenosyl-L-homocysteine [RHEA:42708]

Pathway: N(7)-methylguanine-tRNA biosynthesis (trna modification) in Zavarzinia aquatilis.
